Organism: Chlorogloeopsis fritschii PCC 6912. Proteins placed by automatic annotation (unreviewed entries).

Member: beta-ketoacyl-[acyl-carrier-protein] synthase III (EC 2.3.1.180); branched-chain beta-ketoacyl-[acyl-carrier-protein] synthase (EC 2.3.1.300). Genes: fabH (PCC6912_09390, A0A433NQK7)
  malonyl-[ACP] + acetyl-CoA + H(+) = 3-oxobutanoyl-[ACP] + CO2 + CoA [RHEA:12080]
  2-methylpropanoyl-CoA + malonyl-[ACP] + H(+) = 4-methyl-3-oxopentanoyl-[ACP] + CO2 + CoA [RHEA:42268]
  3-methylbutanoyl-CoA + malonyl-[ACP] + H(+) = 5-methyl-3-oxohexanoyl-[ACP] + CO2 + CoA [RHEA:42272]
  (2S)-2-methylbutanoyl-CoA + malonyl-[ACP] + H(+) = (4S)-4-methyl-3-oxohexanoyl-[ACP] + CO2 + CoA [RHEA:42276]
Member: 3-oxoacyl-[acyl-carrier-protein] reductase (EC 1.1.1.100). Genes: fabG (PCC6912_24580, A0A433NK62)
  a (3R)-hydroxyacyl-[ACP] + NADP(+) = a 3-oxoacyl-[ACP] + NADPH + H(+) [RHEA:17397]
Member: beta-ketoacyl-[acyl-carrier-protein] synthase I (EC 2.3.1.41); beta-ketoacyl-[acyl-carrier-protein] synthase II (EC 2.3.1.179). Genes: PCC6912_46030 (A0A3S0XLT0)
  a fatty acyl-[ACP] + malonyl-[ACP] + H(+) = a 3-oxoacyl-[ACP] + holo-[ACP] + CO2 [RHEA:22836]
  (9Z)-hexadecenoyl-[ACP] + malonyl-[ACP] + H(+) = 3-oxo-(11Z)-octadecenoyl-[ACP] + holo-[ACP] + CO2 [RHEA:55040]
Other members. Genes: acpP (PCC6912_46020, A0A3S0ZYV9), accB (PCC6912_18560, A0A433NMH4)

Pathway: fatty acid biosynthesis (lipid metabolism) in Chlorogloeopsis fritschii PCC 6912.
